# Aminobenzoate degradation - Lacibacter sediminis
KEGG pathway lacs00627
Organism: Lacibacter sediminis (Prokaryotes > Bacteria > Bacteroidota > Lacibacter)
The steps and any description are KEGG's general ones. This genome's genes are matched to them by orthology.
Class: Metabolism > Xenobiotics biodegradation and metabolism

## Reactions
- Benzoyl phosphate => Benzoate. Benzoyl phosphate + H2O <=> Benzoate + Orthophosphate (R01421, EC 3.6.1.7). Catalysed by acylphosphatase: H4075_04355.
- Phenol => 4-Hydroxybenzoate. 4-Hydroxybenzoate <=> Phenol + CO2 (R01238, EC 4.1.1.61). Catalysed by flavin prenyltransferase: H4075_07810.
- Benzamide => Benzoate. Benzamide + H2O <=> Benzoate + Ammonia (R05590, EC 3.5.1.4). Catalysed by amidase: H4075_03120.
